# secondary metabolism > amino acid derivatives

Organism: Eucalyptus grandis
Source: MapMan bin assignment (MapMan 3, Phytozome 201)

Genes assigned to this bin (1):
- noradrenaline

Identifier: 16.20.1003
Parent bin: secondary metabolism > amino acid derivatives
